L-methionine biosynthesis via de novo pathway in Clostridium cadaveris

Class: Amino-acid biosynthesis. Proteins placed by automatic annotation (unreviewed entries).

Sub-pathway: L-homoserine from L-aspartate
Step 1 of 3: aspartate kinase (EC 2.7.2.4). Genes: SAMN04487885_101215 (A0A1I2JCV1)
  L-aspartate + ATP = 4-phospho-L-aspartate + ADP [RHEA:23776]

Sub-pathway: L-methionine from L-homocysteine (MetH route)
Step 1 of 1: methionine synthase (EC 2.1.1.13). Genes: SAMN04487885_1164 (A0A1I2MN04)
  (6S)-5-methyl-5,6,7,8-tetrahydrofolate + L-homocysteine = (6S)-5,6,7,8-tetrahydrofolate + L-methionine [RHEA:11172]
